glycolipid desaturation

Organism: Phaseolus vulgaris
Source: CommonbeanCyc enzyme list, placed on PMN pathways by enzyme name (computationally predicted pathway/genome database)

Identifier: PWY-782
Synonyms: fatty acid desaturation; polyunsaturated glycolipid biosynthesis
Pathway class: Glycolipid Biosynthesis
Linked pathways: 1-18:2-2-18:2-monogalactosyldiacylglycerol -> galactolipid biosynthesis I; 1-16:0-2-18:2-digalactosyldiacylglycerol -> galactolipid biosynthesis I; 1-18:1-2-16:0-digalactosyldiacylglycerol -> galactolipid biosynthesis I; 1-18:2-2-18:2-digalactosyldiacylglycerol -> galactolipid biosynthesis I; 1-18:1-2-16:0-monogalactosyldiacylglycerol -> galactolipid biosynthesis I
Evidence in the reference record: computational

Summary (from the reference record of this pathway):
Fatty acids constitute a major component of plant membranes in the form of glycerolipids, mainly phosphoglycerolipids and glycosylglycerolipids. The majority of them have C16 or C18 carbon chains and are attached to the sn-1 and sn-2 positions of the glycerol backbone. In Arabidopsis, the major fatty acids are C16:0, C16:1, C16:2, C16:3, C18:1, C18:2, and C18:3. Unsaturated fatty acids are significant to membrane functions such as photosynthesis and cold tolerance. C16:3 and C18:3 together make up more than 90% of the fatty acid content of monogalactosyldiacylglycerol (MGDG), a major glycosylglycerolipid of leaf chloroplast membranes. C18:1 is desaturated from C18:0 in the form of stearoyl-ACP (oleate biosynthesis I (plants)) and is subsequently incorporated into glycerolipids. The rest of the unsaturated fatty acids, C16:1, C16:2, C16:3, C18:2 and C18:3, on the other hand, are desaturated from C16:0 or C18:1 after C16:0 and C18:1 are incorporated into glycerolipids. These latter desaturation processes are catalyzed by membrane-bound fatty acid desaturases, and occur in chloroplasts and ER. Fatty acid desaturation is best studied in Arabidopsis using desaturase mutants. The depicted glycosylglyceride desaturation pathway illustrates the biosynthesis of 18:3-16:3-MGDG and 18:3-18:3-DGDG, the two most abundant glycosylglycerolipid found in chloroplast membranes. It is noteworthy that desaturation occurs on both sn-1 and sn-2 acyl chains, and that the order of the desaturation steps on one chain versus the other is not known. Here, all the possible steps are presented.

Steps:
1. 1-18:1-2-16:0-monogalactosyldiacylglycerol + dioxygen + 2 reduced ferredoxin [iron-sulfur] cluster + 2 H+ => 1-18:2-2-16:0-monogalactosyldiacylglycerol + 2 H2O + 2 oxidized ferredoxin [iron-sulfur] cluster (EC 1.14.19.23; RXN-8294)
   no enzyme is linked to this step in the database
2. 1-18:2-2-16:0-monogalactosyldiacylglycerol + dioxygen + 2 reduced ferredoxin [iron-sulfur] cluster + 2 H+ => 1-18:3-2-16:0-monogalactosyldiacylglycerol + 2 H2O + 2 oxidized ferredoxin [iron-sulfur] cluster (EC 1.14.19.35; RXN-8295)
   no enzyme is linked to this step in the database
3. 1-18:3-2-16:0-monogalactosyldiacylglycerol + dioxygen + 2 reduced ferredoxin [iron-sulfur] cluster + 2 H+ => 1-18:3-2-16:1-monogalactosyldiacylglycerol + 2 H2O + 2 oxidized ferredoxin [iron-sulfur] cluster (EC 1.14.19.42; RXN-8307)
   enzyme: 1-18:3-2-16:0-monogalactosyldiacylglycerol desaturase, encoded by Phvul.010G156200
4. 1-18:2-2-16:0-monogalactosyldiacylglycerol + dioxygen + 2 reduced ferredoxin [iron-sulfur] cluster + 2 H+ => 1-18:2-2-16:1-monogalactosyldiacylglycerol + 2 H2O + 2 oxidized ferredoxin [iron-sulfur] cluster (EC 1.14.19.42; RXN-8304)
   enzyme: 1-18:2-2-16:0-monogalactosyldiacylglycerol desaturase, encoded by Phvul.010G156200
   follows step 1
5. 1-18:1-2-16:0-monogalactosyldiacylglycerol + dioxygen + 2 reduced ferredoxin [iron-sulfur] cluster + 2 H+ => 1-18:1-2-16:1-monogalactosyldiacylglycerol + 2 H2O + 2 oxidized ferredoxin [iron-sulfur] cluster (EC 1.14.19.42; RXN-1728)
   enzyme: 1-18:1-2-16:0-monogalactosyldiacylglycerol desaturase, encoded by Phvul.010G156200
6. 1-18:1-2-16:1-monogalactosyldiacylglycerol + dioxygen + 2 reduced ferredoxin [iron-sulfur] cluster + 2 H+ => 1-18:2-2-16:1-monogalactosyldiacylglycerol + 2 H2O + 2 oxidized ferredoxin [iron-sulfur] cluster (EC 1.14.19.23; RXN-8296)
   no enzyme is linked to this step in the database
7. 1-18:2-2-16:1-monogalactosyldiacylglycerol + dioxygen + 2 reduced ferredoxin [iron-sulfur] cluster + 2 H+ => 1-18:3-2-16:1-monogalactosyldiacylglycerol + 2 H2O + 2 oxidized ferredoxin [iron-sulfur] cluster (EC 1.14.19.35; RXN-8297)
   no enzyme is linked to this step in the database
   follows step 4
8. 1-18:3-2-16:1-monogalactosyldiacylglycerol + dioxygen + 2 reduced ferredoxin [iron-sulfur] cluster + 2 H+ => 1-18:3-2-16:2-monogalactosyldiacylglycerol + 2 H2O + 2 oxidized ferredoxin [iron-sulfur] cluster (EC 1.14.19.23; RXN-8308)
   no enzyme is linked to this step in the database
   follows step 3
9. 1-18:1-2-16:1-monogalactosyldiacylglycerol + dioxygen + 2 reduced ferredoxin [iron-sulfur] cluster + 2 H+ => 1-18:1-2-16:2-monogalactosyldiacylglycerol + 2 H2O + 2 oxidized ferredoxin [iron-sulfur] cluster (EC 1.14.19.23; RXN-8302)
   no enzyme is linked to this step in the database
   follows step 5
10. 1-18:1-2-16:2-monogalactosyldiacylglycerol + dioxygen + 2 reduced ferredoxin [iron-sulfur] cluster + 2 H+ => 1-18:2-2-16:2-monogalactosyldiacylglycerol + 2 H2O + 2 oxidized ferredoxin [iron-sulfur] cluster (EC 1.14.19.23; RXN-8298)
   no enzyme is linked to this step in the database
11. 1-18:2-2-16:2-monogalactosyldiacylglycerol + dioxygen + 2 reduced ferredoxin [iron-sulfur] cluster + 2 H+ => 1-18:3-2-16:2-monogalactosyldiacylglycerol + 2 H2O + 2 oxidized ferredoxin [iron-sulfur] cluster (EC 1.14.19.35; RXN-8299)
   no enzyme is linked to this step in the database
12. 1-18:3-2-16:2-monogalactosyldiacylglycerol + dioxygen + 2 reduced ferredoxin [iron-sulfur] cluster + 2 H+ => 1-18:3-2-16:3-monogalactosyldiacylglycerol + 2 H2O + 2 oxidized ferredoxin [iron-sulfur] cluster (EC 1.14.19.35; RXN-8309)
   no enzyme is linked to this step in the database
   follows step 8
13. 1-18:1-2-16:2-monogalactosyldiacylglycerol + dioxygen + 2 reduced ferredoxin [iron-sulfur] cluster + 2 H+ => 1-18:1-2-16:3-monogalactosyldiacylglycerol + 2 H2O + 2 oxidized ferredoxin [iron-sulfur] cluster (EC 1.14.19.35; RXN-8303)
   no enzyme is linked to this step in the database
   follows step 9
14. 1-18:1-2-16:3-monogalactosyldiacylglycerol + dioxygen + 2 reduced ferredoxin [iron-sulfur] cluster + 2 H+ => 1-18:2-2-16:3-monogalactosyldiacylglycerol + 2 H2O + 2 oxidized ferredoxin [iron-sulfur] cluster (EC 1.14.19.23; RXN-8300)
   no enzyme is linked to this step in the database
15. 1-18:2-2-16:1-monogalactosyldiacylglycerol + dioxygen + 2 reduced ferredoxin [iron-sulfur] cluster + 2 H+ => 1-18:2-2-16:2-monogalactosyldiacylglycerol + 2 H2O + 2 oxidized ferredoxin [iron-sulfur] cluster (EC 1.14.19.23; RXN-8305)
   no enzyme is linked to this step in the database
   follows step 4
16. 1-18:2-2-16:2-monogalactosyldiacylglycerol + dioxygen + 2 reduced ferredoxin [iron-sulfur] cluster + 2 H+ => 1-18:2-2-16:3-monogalactosyldiacylglycerol + 2 H2O + 2 oxidized ferredoxin [iron-sulfur] cluster (EC 1.14.19.35; RXN-8306)
   no enzyme is linked to this step in the database
   follows step 10
17. 1-18:2-2-16:3-monogalactosyldiacylglycerol + dioxygen + 2 reduced ferredoxin [iron-sulfur] cluster + 2 H+ => 1-18:3-2-16:3-monogalactosyldiacylglycerol + 2 H2O + 2 oxidized ferredoxin [iron-sulfur] cluster (EC 1.14.19.35; RXN-8301)
   no enzyme is linked to this step in the database
   follows step 14
18. 1-18:2-2-18:2-monogalactosyldiacylglycerol + dioxygen + 2 reduced ferredoxin [iron-sulfur] cluster + 2 H+ => 1-18:3-2-18:2-monogalactosyldiacylglycerol + 2 H2O + 2 oxidized ferredoxin [iron-sulfur] cluster (EC 1.14.19.35; RXN-8366)
   no enzyme is linked to this step in the database
19. 1-18:3-2-18:2-monogalactosyldiacylglycerol + dioxygen + 2 reduced ferredoxin [iron-sulfur] cluster + 2 H+ => 1-18:3-2-18:3-monogalactosyldiacylglycerol + 2 H2O + 2 oxidized ferredoxin [iron-sulfur] cluster (EC 1.14.99.35; RXN-8369)
   no enzyme is linked to this step in the database
20. 1-18:2-2-18:2-monogalactosyldiacylglycerol + dioxygen + 2 reduced ferredoxin [iron-sulfur] cluster + 2 H+ => 1-18:2-2-18:3-monogalactosyldiacylglycerol + 2 H2O + 2 oxidized ferredoxin [iron-sulfur] cluster (EC 1.14.19.35; RXN-8367)
   no enzyme is linked to this step in the database
21. 1-18:2-2-18:3-monogalactosyldiacylglycerol + dioxygen + 2 reduced ferredoxin [iron-sulfur] cluster + 2 H+ => 1-18:3-2-18:3-monogalactosyldiacylglycerol + 2 H2O + 2 oxidized ferredoxin [iron-sulfur] cluster (EC 1.14.19.35; RXN-8368)
   no enzyme is linked to this step in the database
22. 1-18:1-2-16:0-digalactosyldiacylglycerol + dioxygen + 2 reduced ferredoxin [iron-sulfur] cluster + 2 H+ => 1-18:2-2-16:0-digalactosyldiacylglycerol + 2 H2O + 2 oxidized ferredoxin [iron-sulfur] cluster (EC 1.14.19.23; RXN-8363)
   no enzyme is linked to this step in the database
23. 1-18:2-2-16:0-digalactosyldiacylglycerol + dioxygen + a reduced two electron carrier => 1-18:3-2-16:0-digalactosyldiacylglycerol + 2 H2O + an oxidized electron carrier (EC 1.14.19.35; RXN-8364)
   no enzyme is linked to this step in the database
24. 1-18:2-2-18:2-digalactosyldiacylglycerol + dioxygen + 2 reduced ferredoxin [iron-sulfur] cluster + 2 H+ => 1-18:2-2-18:3-digalactosyldiacylglycerol + 2 H2O + 2 oxidized ferredoxin [iron-sulfur] cluster (EC 1.14.19.35; RXN-8313)
   no enzyme is linked to this step in the database
25. 1-18:2-2-18:3-digalactosyldiacylglycerol + dioxygen + 2 reduced ferredoxin [iron-sulfur] cluster + 2 H+ => 1-18:3-2-18:3-digalactosyldiacylglycerol + 2 H2O + 2 oxidized ferredoxin [iron-sulfur] cluster (EC 1.14.19.35; RXN-8314)
   no enzyme is linked to this step in the database
26. 1-18:2-2-18:2-digalactosyldiacylglycerol + dioxygen + 2 reduced ferredoxin [iron-sulfur] cluster + 2 H+ => 1-18:3-2-18:2-digalactosyldiacylglycerol + 2 H2O + 2 oxidized ferredoxin [iron-sulfur] cluster (EC 1.14.19.35; RXN-8310)
   no enzyme is linked to this step in the database
27. 1-18:3-2-18:2-digalactosyldiacylglycerol + dioxygen + 2 reduced ferredoxin [iron-sulfur] cluster + 2 H+ => 1-18:3-2-18:3-digalactosyldiacylglycerol + 2 H2O + 2 oxidized ferredoxin [iron-sulfur] cluster (EC 1.14.19.35; RXN-8311)
   no enzyme is linked to this step in the database
28. 1-16:0-2-18:2-digalactosyldiacylglycerol + dioxygen + 2 reduced ferredoxin [iron-sulfur] cluster + 2 H+ => 1-16:0-2-18:3-digalactosyldiacylglycerol + 2 H2O + 2 oxidized ferredoxin [iron-sulfur] cluster (EC 1.14.19.35; RXN-8365)
   no enzyme is linked to this step in the database

Genes (1): Phvul.010G156200
